# Pantothenate and CoA biosynthesis - Felis catus (domestic cat)
KEGG pathway fca00770
Organism: Felis catus (domestic cat) (Eukaryotes > Animals > Mammals > Carnivora)
The steps and any description are KEGG's general ones. This genome's genes are matched to them by orthology.
Class: Metabolism > Metabolism of cofactors and vitamins

## Coenzyme A biosynthesis, pantothenate => CoA (module M00120, complete in this genome)
Step 1: Pantothenate => D-4'-Phosphopantothenate. ATP + Pantothenate <=> ADP + D-4'-Phosphopantothenate (R03018, EC 2.7.1.33). Catalysed by type II pantothenate kinase: PANK3 (101085099), PANK1 (101101593), PANK2 (101092510).
Step 2: D-4'-Phosphopantothenate => (R)-4'-Phosphopantothenoyl-L-cysteine. ATP + D-4'-Phosphopantothenate + L-Cysteine <=> AMP + Diphosphate + (R)-4'-Phosphopantothenoyl-L-cysteine (R04230, EC 6.3.2.51). Catalysed by phosphopantothenate---cysteine ligase (ATP): PPCS (101093376).
Step 3: (R)-4'-Phosphopantothenoyl-L-cysteine => Pantetheine 4'-phosphate. (R)-4'-Phosphopantothenoyl-L-cysteine <=> Pantetheine 4'-phosphate + CO2 (R03269, EC 4.1.1.36). Catalysed by phosphopantothenoylcysteine decarboxylase: PPCDC (101084628).
Step 4: Pantetheine 4'-phosphate <=> Dephospho-CoA. ATP + Pantetheine 4'-phosphate <=> Diphosphate + Dephospho-CoA (R03035, EC 2.7.7.3). Catalysed by phosphopantetheine adenylyltransferase / dephospho-CoA kinase: COASY (101091667).
Step 5: Dephospho-CoA => CoA. ATP + Dephospho-CoA <=> ADP + CoA (R00130, EC 2.7.1.24). Catalysed by phosphopantetheine adenylyltransferase / dephospho-CoA kinase: COASY.

## Pyrimidine degradation, uracil => beta-alanine, thymine => 3-aminoisobutanoate (module M00046, complete in this genome)
Step 1: Uracil <=> 5,6-Dihydrouracil. 5,6-Dihydrouracil + NADP+ <=> Uracil + NADPH + H+ (R00978, EC 1.3.1.2). Catalysed by dihydropyrimidine dehydrogenase (NADP+): DPYD (101084380).
Step 2: 5,6-Dihydrouracil => 3-Ureidopropionate. 5,6-Dihydrouracil + H2O <=> 3-Ureidopropionate (R02269, EC 3.5.2.2). Catalysed by dihydropyrimidinase: DPYS (101085020).
Step 3: 3-Ureidopropionate => beta-Alanine. 3-Ureidopropionate + H2O <=> beta-Alanine + CO2 + Ammonia (R00905, EC 3.5.1.6). Catalysed by beta-ureidopropionase: UPB1 (101081004).
Step 4: New starting compound: Thymine => (R)-5,6-Dihydrothymine. (R)-5,6-Dihydrothymine + NADP+ <=> Thymine + NADPH + H+ (R01415, EC 1.3.1.2). Catalysed by dihydropyrimidine dehydrogenase (NADP+): DPYD.
Step 5: (R)-5,6-Dihydrothymine => (R)-3-Ureidoisobutyrate. (R)-5,6-Dihydrothymine + H2O <=> (R)-3-Ureidoisobutyrate (R03055, EC 3.5.2.2). Catalysed by dihydropyrimidinase: DPYS.
Step 6: (R)-3-Ureidoisobutyrate => (R)-3-Amino-2-methylpropanoate. (R)-3-Ureidoisobutyrate + H2O <=> (R)-3-Amino-2-methylpropanoate + CO2 + Ammonia (R04666, EC 3.5.1.6). Catalysed by beta-ureidopropionase: UPB1.

## Further reactions
- L-Valine <=> 3-Methyl-2-oxobutanoic acid. L-Valine + 2-Oxoglutarate <=> 3-Methyl-2-oxobutanoic acid + L-Glutamate (R01214, EC 2.6.1.42). Catalysed by branched-chain amino acid aminotransferase: BCAT1 (101097404), BCAT2 (101085087).
- L-Aspartate => beta-Alanine. L-Aspartate <=> beta-Alanine + CO2 (R00489, EC 4.1.1.11). Catalysed by sulfinoalanine decarboxylase / aspartate 1-decarboxylase: GADL1 (101090963), CSAD (101099732).
- 3-Aminopropanal => beta-Alanine. 3-Aminopropanal + NAD+ + H2O <=> beta-Alanine + NADH + H+ (R00904, EC 1.2.1.3). Catalysed by aldehyde dehydrogenase (NAD+): ALDH1B1 (101081838), ALDH2 (101082267), ALDH3A2 (101096617), ALDH16A1 (101082028).
- Pantetheine 4'-phosphate <=> Dephospho-CoA. Dephospho-CoA + H2O <=> Pantetheine 4'-phosphate + AMP (R03036, EC 3.6.1.9). Catalysed by ectonucleotide pyrophosphatase/phosphodiesterase family member 1/3: ENPP3 (101094103), ENPP1 (101094350).
- CoA + Apo-[acyl-carrier protein] => Acyl-carrier protein + Adenosine 3',5'-bisphosphate. CoA + Apo-[acyl-carrier protein] <=> Adenosine 3',5'-bisphosphate + Acyl-carrier protein (R01625, EC 2.7.8.-). Catalysed by 4'-phosphopantetheinyl transferase: AASDHPPT (101098739).
- Pantetheine => Pantetheine 4'-phosphate. ATP + Pantetheine <=> ADP + Pantetheine 4'-phosphate (R02971, EC 2.7.1.33). Catalysed by type II pantothenate kinase: PANK3, PANK1, PANK2.
- Pantetheine => Pantothenate. Pantetheine + H2O <=> Pantothenate + Cysteamine (R02973, EC 3.5.1.92). Catalysed by pantetheine hydrolase: 101096984, 101097240.
- N-((R)-Pantothenoyl)-L-cysteine => (R)-4'-Phosphopantothenoyl-L-cysteine. ATP + N-((R)-Pantothenoyl)-L-cysteine <=> ADP + (R)-4'-Phosphopantothenoyl-L-cysteine (R04391, EC 2.7.1.33). Catalysed by type II pantothenate kinase: PANK3, PANK1, PANK2.

## Compounds on the reference map, across all species
CoA; Pyruvate; L-Aspartate; Adenosine 3',5'-bisphosphate; L-Cysteine; beta-Alanine; Uracil; 3-Methyl-2-oxobutanoic acid; L-Valine; Acyl-carrier protein; 5,6-Dihydrouracil; (R)-Pantoate; Spermine; Pantetheine; Pantothenate; Dephospho-CoA; 2-Dehydropantoate; (R)-4-Dehydropantoate; (R)-3,3-Dimethylmalate; Pantetheine 4'-phosphate; 3-Ureidopropionate; D-4'-Phosphopantothenate; Apo-[acyl-carrier protein]; N-((R)-Pantothenoyl)-L-cysteine; (R)-2,3-Dihydroxy-3-methylbutanoate; (R)-4'-Phosphopantothenoyl-L-cysteine; 3-Aminopropanal; Pantothenol; (S)-2-Acetolactate; (R)-4-Phosphopantoate

## Modules complete in this genome
- Pyrimidine degradation, uracil => beta-alanine, thymine => 3-aminoisobutanoate (M00046)
- Coenzyme A biosynthesis, pantothenate => CoA (M00120)

## Related pathways
- Glycolysis / Gluconeogenesis; Pyrimidine metabolism; Alanine, aspartate and glutamate metabolism; Cysteine and methionine metabolism; Arginine and proline metabolism; beta-Alanine metabolism; Propanoate metabolism
